One subsystem of KBase model GCF_000016665.1, a genome-scale metabolic model of Roseiflexus sp. RS-1: 9 reactions and 5 genes.
The model file names no subsystems; reactions are grouped by the subsystem or pathway that their identifiers have in BiGG, VMH, KEGG or MetaCyc, so a group may be only a fragment of its pathway.

reaction | equation | compartment | EC | gene rule | PMID
rxn03012 | L-2-Amino-6-oxopimelate => H2O + H+ + tetrahydrodipicolinate | cytosol | 3.5.99.- | - | -
Acetyl-CoA:L-2,3,4,5-tetrahydrodipicolinate N2-acetyltransferase | H2O + Acetyl-CoA + tetrahydrodipicolinate <=> CoA + L-2-Acetamido-6-oxopimelate | cytosol | 2.3.1.89 | ROSERS_RS08925 | -
meso-2,6-diaminoheptanedioate carboxy-lyase (L-lysine-forming) | H+ + meso-2,6-Diaminopimelate => CO2 + L-Lysine | cytosol | 4.1.1.20 | ROSERS_RS02105 | -
Homoisocitrate hydro-lyase | Homoisocitrate <=> H2O + cis-Homoaconitate | cytosol | 4.2.1.114, 4.2.1.36 | ROSERS_RS05435 or ROSERS_RS05420 | -
2-Hydroxybutane-1,2,4-tricarboxylate hydro-lyase | Homocitrate <=> H2O + cis-Homoaconitate | cytosol | 4.2.1.114 | ROSERS_RS05435 or ROSERS_RS05420 | -
acetyl-CoA:2-oxoglutarate C-acetyltransferase (thioester-hydrolysing, carboxymethyl forming) | H2O + Acetyl-CoA + 2-Oxoglutarate => CoA + H+ + Homocitrate | cytosol | 2.3.3.14, 4.1.3.21 | ROSERS_RS05460 | -
UDP-N-acetylmuramoyl-L-alanyl-D-glutamate:(L)-meso-2,6-diaminoheptanedioate gamma-ligase (ADP-forming) | ATP + meso-2,6-Diaminopimelate + UDP-N-acetylmuramoyl-L-alanyl-D-glutamate => ADP + Phosphate + H+ + UDP-N-acetylmuramoyl-L-alanyl-D-gamma-glutamyl-meso-2-6-diaminopimelate | cytosol | 6.3.2.13 | - | -
UDP-N-acetylmuramoyl-L-alanyl-D-glutamyl-meso-2,6-diaminoheptanedioate:D-alanyl-D-alanine ligase(ADP-forming) | ATP + Ala-Ala + UDP-N-acetylmuramoyl-L-alanyl-D-gamma-glutamyl-meso-2-6-diaminopimelate => ADP + Phosphate + H+ + UDP-N-acetylmuramoyl-L-alanyl-D-glutamyl-6-carboxy-L-lysyl-D-alanyl- D-alanine | cytosol | 6.3.2.10, 6.3.2.15 | - | -
2,3,4,5-Tetrahydrodipicolinate:NADP+ oxidoreductase | NADPH + H+ + Dihydrodipicolinate => NADP + tetrahydrodipicolinate | cytosol | 1.3.1.26 | - | -

Subsystem: Lysine biosynthesis